Aliivibrio_finisterrensis_MAG_02_testmultiplegenomes (TheMEMOLab/SalmonMicrobialGenomeAtlas_SMGA): Galactose metabolism
Organism: Aliivibrio finisterrensis
6 reactions and 14 genes.

1. b-galactosidase (LACZ), EC 3.2.1.108, 3.2.1.23
   H2O + Lactose -> D-Galactose + D-glucose  (cytosol)
   Genes: Aliivibrio_finisterrensis_MAG_02__testmultiplegenomes.RAST.CDS.820 or Aliivibrio_finisterrensis_MAG_02__testmultiplegenomes.RAST.CDS.4871

2. Galactokinase (GALK)
   ATP + D-Galactose -> ADP + D-galactopyranose 1-phosphate + H+  (cytosol)
   Genes: Aliivibrio_finisterrensis_MAG_02__testmultiplegenomes.RAST.CDS.3483

3. Galactose-1-Phosphate Uridylyltransferase (GALT), EC 2.7.7.10, 2.7.7.64
   D-galactopyranose 1-phosphate + H+ + UTP <-> Diphosphate + UDP-D-galactose(2-)  (cytosol)
   Genes: Aliivibrio_finisterrensis_MAG_02__testmultiplegenomes.RAST.CDS.1621 or Aliivibrio_finisterrensis_MAG_02__testmultiplegenomes.RAST.CDS.3484

4. UDPglucose 4-Epimerase (UDPG4E), EC 5.1.3.2
   UDPglucose <-> UDP-D-galactose(2-)  (cytosol)
   Genes: Aliivibrio_finisterrensis_MAG_02__testmultiplegenomes.RAST.CDS.940 or Aliivibrio_finisterrensis_MAG_02__testmultiplegenomes.RAST.CDS.684 or Aliivibrio_finisterrensis_MAG_02__testmultiplegenomes.RAST.CDS.1332 or Aliivibrio_finisterrensis_MAG_02__testmultiplegenomes.RAST.CDS.1364 or Aliivibrio_finisterrensis_MAG_02__testmultiplegenomes.RAST.CDS.1327 or Aliivibrio_finisterrensis_MAG_02__testmultiplegenomes.RAST.CDS.685 or Aliivibrio_finisterrensis_MAG_02__testmultiplegenomes.RAST.CDS.447 or Aliivibrio_finisterrensis_MAG_02__testmultiplegenomes.RAST.CDS.1622

5. UDPglucose-Hexose-1-Phosphate Uridylyltransferase (UGLT), EC 2.7.7.12
   D-galactopyranose 1-phosphate + UDPglucose <-> D-Glucose 1-phosphate + UDP-D-galactose(2-)  (cytosol)
   Genes: Aliivibrio_finisterrensis_MAG_02__testmultiplegenomes.RAST.CDS.1621 or Aliivibrio_finisterrensis_MAG_02__testmultiplegenomes.RAST.CDS.3484

6. UTP-Glucose-1-Phosphate Uridylyltransferase (GALU)
   D-Glucose 1-phosphate + H+ + UTP <-> Diphosphate + UDPglucose  (cytosol)
   Genes: Aliivibrio_finisterrensis_MAG_02__testmultiplegenomes.RAST.CDS.3236